Organism: Limosilactobacillus panis DSM 6035. Proteins placed by automatic annotation (unreviewed entries).

Member: beta-ketoacyl-[acyl-carrier-protein] synthase III (EC 2.3.1.180). Genes: fabH (FD32_GL001887, A0A0R1XDM2)
  malonyl-[ACP] + acetyl-CoA + H(+) = 3-oxobutanoyl-[ACP] + CO2 + CoA [RHEA:12080]
Member: 3-oxoacyl-[acyl-carrier-protein] reductase (EC 1.1.1.100). Genes: FD32_GL001890 (A0A0R1XCB8)
  a (3R)-hydroxyacyl-[ACP] + NADP(+) = a 3-oxoacyl-[ACP] + NADPH + H(+) [RHEA:17397]
Member: beta-ketoacyl-[acyl-carrier-protein] synthase I (EC 2.3.1.41); beta-ketoacyl-[acyl-carrier-protein] synthase II (EC 2.3.1.179). Genes: FD32_GL001891 (A0A0R1XIP7)
  a fatty acyl-[ACP] + malonyl-[ACP] + H(+) = a 3-oxoacyl-[ACP] + holo-[ACP] + CO2 [RHEA:22836]
  (9Z)-hexadecenoyl-[ACP] + malonyl-[ACP] + H(+) = 3-oxo-(11Z)-octadecenoyl-[ACP] + holo-[ACP] + CO2 [RHEA:55040]
Other members. Genes: FD32_GL001892 (A0A0R1XC01), acpP (FD32_GL000752, A0A0R1XJY3), acpP (FD32_GL001888, A0A0R1XK57)

Pathway: fatty acid biosynthesis (lipid metabolism) in Limosilactobacillus panis DSM 6035.
